# Lipid metabolism > fatty acid biosynthesis > endoplasmic reticulum-localized fatty acid elongase (FAE) system > very long chain fatty acid elongation

Organism: Olea europaea
Source: MapMan bin assignment (PLAZA 5.0)

Lipid metabolism > fatty acid biosynthesis > endoplasmic reticulum-localized fatty acid elongase (FAE) system > very long chain fatty acid elongation > catalytic protein (CER2) (2):
Oeu063465.1 Oeu056422.1

Identifier: 5.1.6.2
Parent bin: Lipid metabolism > fatty acid biosynthesis > endoplasmic reticulum-localized fatty acid elongase (FAE) system
Child terms with annotated genes: Lipid metabolism > fatty acid biosynthesis > endoplasmic reticulum-localized fatty acid elongase (FAE) system > very long chain fatty acid elongation > catalytic protein (CER2) (2)
